RNA biosynthesis > RNA polymerase II-dependent transcription > transcription co-activation > MEDIATOR complex > other components
Physcomitrium patens, MapMan bin assignment (MapMan store resource 542)

Identifier: 15.3.4.4.5
Parent bin: RNA biosynthesis > RNA polymerase II-dependent transcription > transcription co-activation > MEDIATOR complex
Child terms with annotated genes: RNA biosynthesis > RNA polymerase II-dependent transcription > transcription co-activation > MEDIATOR complex > other components > component MED25 (2); RNA biosynthesis > RNA polymerase II-dependent transcription > transcription co-activation > MEDIATOR complex > other components > component MED26 (1); RNA biosynthesis > RNA polymerase II-dependent transcription > transcription co-activation > MEDIATOR complex > other components > component MED34 (1)

RNA biosynthesis > RNA polymerase II-dependent transcription > transcription co-activation > MEDIATOR complex > other components > component MED25 (2):
pp3c25_2430v3.1, pp3c25_2660v3.1

RNA biosynthesis > RNA polymerase II-dependent transcription > transcription co-activation > MEDIATOR complex > other components > component MED26 (1):
- pp3c6_10210v3.1

RNA biosynthesis > RNA polymerase II-dependent transcription > transcription co-activation > MEDIATOR complex > other components > component MED34 (1):
pp3c5_19440v3.1
